Galactose metabolism in Acromyrmex charruanus

Class: Carbohydrate metabolism. Proteins placed by automatic annotation (unreviewed entries).

Member: aldose 1-epimerase (EC 5.1.3.3). Genes: Galm_2 (G6Z76_0009290, A0A836G8N3)
  alpha-D-glucose = beta-D-glucose [RHEA:10264]
  alpha-D-galactose = beta-D-galactose [RHEA:28675]
Member: UDP-glucose--hexose-1-phosphate uridylyltransferase (EC 2.7.7.12). Genes: Galt (G6Z76_0003006, A0A836GDG3)
  alpha-D-galactose 1-phosphate + UDP-alpha-D-glucose = alpha-D-glucose 1-phosphate + UDP-alpha-D-galactose [RHEA:13989]
Member: UDP-glucose 4-epimerase (EC 5.1.3.2); UDP-N-acetylglucosamine 4-epimerase (EC 5.1.3.7). Genes: Gale_1 (G6Z76_0008904, A0A836FTX6), Gale_0 (G6Z76_0005509, A0A836JSV3)
  UDP-alpha-D-glucose = UDP-alpha-D-galactose [RHEA:22168]
  UDP-N-acetyl-alpha-D-glucosamine = UDP-N-acetyl-alpha-D-galactosamine [RHEA:20517]
Member: aldose 1-epimerase (EC 5.1.3.3). Genes: Galm_1 (G6Z76_0009236, A0A836FYR0), Galm_0 (G6Z76_0005164, A0A836K228), Ymr099c (G6Z76_0014494, A0A836KAB8)
  alpha-D-galactose = beta-D-galactose [RHEA:28675]
